Alginate biosynthesis in Desulforhopalus singaporensis

Class: Glycan biosynthesis. Proteins placed by automatic annotation (unreviewed entries).

Other members. Genes: SAMN05660330_02880 (A0A1H0SZL9), SAMN05660330_02879 (A0A1H0T108)
